Coenzyme A biosynthesis in Sedimentitalea nanhaiensis

Class: Cofactor biosynthesis. Proteins placed by automatic annotation (unreviewed entries).

Sub-pathway: CoA from (R)-pantothenate
Step 1 of 5: pantothenate kinase (EC 2.7.1.33). Genes: coaX (SAMN05216236_104175, A0A1I6ZKW5)
  (R)-pantothenate + ATP = (R)-4'-phosphopantothenate + ADP + H(+) [RHEA:16373]
Step 3 of 5: phosphopantothenoylcysteine decarboxylase (EC 4.1.1.36); phosphopantothenate--cysteine ligase (CTP) (EC 6.3.2.5). Genes: coaBC (SAMN05216236_101278, A0A1I6XIH9)
  N-[(R)-4-phosphopantothenoyl]-L-cysteine + H(+) = (R)-4'-phosphopantetheine + CO2 [RHEA:16793]
  (R)-4'-phosphopantothenate + L-cysteine + CTP = N-[(R)-4-phosphopantothenoyl]-L-cysteine + CMP + diphosphate + H(+) [RHEA:19397]
Step 4 of 5: pantetheine-phosphate adenylyltransferase (EC 2.7.7.3). Genes: coaD (SAMN05216236_10969, A0A1I7BBC8)
  (R)-4'-phosphopantetheine + ATP + H(+) = 3'-dephospho-CoA + diphosphate [RHEA:19801]
Step 5 of 5: dephospho-CoA kinase (EC 2.7.1.24). Genes: coaE (SAMN05216236_1327, A0A1I7DPV0)
  3'-dephospho-CoA + ATP = ADP + CoA + H(+) [RHEA:18245]
